S-adenosyl-L-methionine biosynthesis

Organism: Dioscorea rotundata
Source: DrotundataCyc enzyme list, placed on PMN pathways by enzyme name (computationally predicted pathway/genome database)

Identifier: SAM-PWY
Synonyms: S-adenosylmethionine biosynthesis
Pathway class: S-adenosyl-L-methionine Biosynthesis
Part of: L-methionine salvage cycle I (bacteria and plants); L-methionine salvage cycle II (plants)
Linked pathways: L-methionine -> L-methionine biosynthesis I
Evidence in the reference record: experimental

Summary (from the reference record of this pathway):
The biosynthesis of S-adenosylmethionine (SAM), an important methyl donor, is from methionine. The condensation of methionine and ATP results in a positively charged and thus active sulfonium ion in SAM, and consequently the bounded methyl group can be easily transferred to methyl acceptors.

Reactions in order:
1. ATP + L-methionine + H2O => S-adenosyl-L-methionine + phosphate + diphosphate (EC 2.5.1.6; S-ADENMETSYN-RXN)
   enzyme: methionine adenosyltransferase, encoded by DRNTG_09504, DRNTG_10518, DRNTG_24021, DRNTG_08303, DRNTG_08304

Genes (5): DRNTG_09504, DRNTG_10518, DRNTG_24021, DRNTG_08303, DRNTG_08304
